# Ascorbate and aldarate metabolism - Yersinia aleksiciae
KEGG pathway yak00053
Organism: Yersinia aleksiciae (Prokaryotes > Bacteria > Enterobacteria > Yersinia)
Derived from the reference map by orthology, which does not show that the pathway is active here.
Class: Metabolism > Carbohydrate metabolism

## UDP-GlcA/GalA biosynthesis, UDP-Glc => UDP-GlcA => UDP-GalA (module M00999, complete in this genome)
1. UDP-glucose => UDP-glucuronate. UDP-glucose + H2O + 2 NAD+ <=> UDP-glucuronate + 2 NADH + 2 H+ (R00286, EC 1.1.1.22). Catalysed by UDPglucose 6-dehydrogenase: ACZ76_11320.
2. UDP-glucuronate <=> UDP-D-galacturonate (R01385, EC 5.1.3.6). Catalysed by UDP-glucuronate 4-epimerase: ACZ76_11315.

## Further reactions
  Ascorbate => L-Ascorbate 6-phosphate. Protein N(pi)-phospho-L-histidine + Ascorbate <=> Protein histidine + L-Ascorbate 6-phosphate (R07671, EC 2.7.1.194). Catalysed by ascorbate PTS system EIIA or EIIAB component: cmtB (ACZ76_15435); ascorbate PTS system EIIB component: ACZ76_15430; ascorbate PTS system EIIC component: ACZ76_15425.
  L-Galactose => L-Galactono-1,4-lactone. L-Galactose + NAD+ <=> L-Galactono-1,4-lactone + NADH + H+ (R07675, EC 1.1.1.122). Catalysed by D-threo-aldose 1-dehydrogenase: ACZ76_03280.
  5-Dehydro-4-deoxy-D-glucarate <=> 2-Hydroxy-3-oxopropanoate + Pyruvate. 5-Dehydro-4-deoxy-D-glucarate <=> Pyruvate + 2-Hydroxy-3-oxopropanoate (R02754, EC 4.1.2.20). Catalysed by 2-dehydro-3-deoxyglucarate aldolase: ACZ76_10950.
  2-Hydroxy-3-oxopropanoate + Pyruvate <=> 2-Dehydro-3-deoxy-D-glucarate (R03277, EC 4.1.2.20). Catalysed by 2-dehydro-3-deoxyglucarate aldolase: ACZ76_10950.
  D-Galactarate <=> 5-Dehydro-4-deoxy-D-glucarate. D-Galactarate <=> 5-Dehydro-4-deoxy-D-glucarate + H2O (R05608, EC 4.2.1.42). Catalysed by galactarate dehydratase: garD (ACZ76_10970).

## Modules complete in this genome
  UDP-GlcA/GalA biosynthesis, UDP-Glc => UDP-GlcA => UDP-GalA (M00999)
